Primary bile acid biosynthesis in unclassified Parabacteroides (metagenomic species pangenome msp_0528)
Subsystem of Gut microbiome atlas model msp_0528, a genome-scale metabolic model of unclassified Parabacteroides (metagenomic species pangenome msp_0528). It holds 8 reactions.
The model file names no subsystems; reactions are grouped by the subsystem or pathway that their identifiers have in BiGG, VMH, KEGG or MetaCyc, so a group may be only a fragment of its pathway.

1. Taurocholate amidohydrolase, EC 3.5.1.24
   H2O + Taurocholate <-> Taurine + Cholate  (cytosol)

2. chenodeoxycholoyltaurine amidohydrolase, EC 3.5.1.24, 3.5.1.74
   H2O + Taurochenodeoxycholate <-> Taurine + Chenodiol  (cytosol)

3. Glycochenodeoxycholate amidohydrolase, EC 3.5.1.24
   H2O + Glycochenodeoxycholate <-> Glycine + Chenodiol  (cytosol)

4. Glycocholate amidohydrolase, EC 3.5.1.24
   H2O + Glycocholate <-> Glycine + Cholate  (cytosol)

5. 3alpha,7alpha-Dihydroxy-5beta-cholestane:NAD+ oxidoreductase, EC 1.1.1.50, 1.1.1.53
   NADH + H+ + 7alpha-Hydroxy-5beta-cholestan-3-one -> NAD + 5beta-Cholestane-3alpha,7alpha-diol  (cytosol)

6. 3alpha,7alpha-Dihydroxy-5beta-cholestane:NADP+ oxidoreductase, EC 1.1.1.50, 1.1.1.53
   NADPH + H+ + 7alpha-Hydroxy-5beta-cholestan-3-one -> NADP + 5beta-Cholestane-3alpha,7alpha-diol  (cytosol)

7. 3alpha,7alpha,12alpha-Trihydroxy-5beta-cholestane:NAD+, EC 1.1.1.50, 1.1.1.53
   NADH + H+ + 7alpha,12alpha-Dihydroxy-5beta-cholestan-3-one -> NAD + 3alpha,7alpha,12alpha-Trihydroxycoprostane  (cytosol)

8. 3alpha,7alpha,12alpha-Trihydroxy-5beta-cholestane:NADP+, EC 1.1.1.50, 1.1.1.53
   NADPH + H+ + 7alpha,12alpha-Dihydroxy-5beta-cholestan-3-one -> NADP + 3alpha,7alpha,12alpha-Trihydroxycoprostane  (cytosol)